Urea cycle in Capitella teleta

Class: Nitrogen metabolism. Proteins placed by automatic annotation (unreviewed entries).

Sub-pathway: (N(omega)-L-arginino)succinate from L-aspartate and L-citrulline
Step 1 of 1: argininosuccinate synthase (EC 6.3.4.5). Genes: CapteG165111 (R7TER2)
  L-citrulline + L-aspartate + ATP = 2-(N(omega)-L-arginino)succinate + AMP + diphosphate + H(+) [RHEA:10932]

Sub-pathway: L-ornithine and urea from L-arginine
Step 1 of 1: arginase (EC 3.5.3.1). Genes: CapteG151997 (R7UBZ6)
  L-arginine + H2O = urea + L-ornithine [RHEA:20569]

Not placed at a step:
Other members. Genes: CapteG178077 (R7T9F5), CapteG129981 (R7TFP5)
